Purine salvage in Gloeomargarita lithophora Alchichica-D10

Genome GCF_001870225.1 (Cyanobacteriota); 3 of 5 orthologous groups present.

- XapA, Purine nucleoside phosphorylase (COG0005; EC 2.4.2.1): GlitD10_RS01140 (WP_071453260.1, 296 aa)
- Apt, Adenine/guanine phosphoribosyltransferases (COG0503; EC 2.4.2.7): GlitD10_RS05400 (WP_071453984.1, 171 aa)
- Hpt1, Hypoxanthine phosphoribosyltransferase (COG2236; EC  2.4.2.8;EC 2.4.2.22): GlitD10_RS14705 (WP_071455592.1, 159 aa)
Not found in this genome: DeoD (COG0813), HptA (COG0634)
